Methionine biosynthesis in Candidatus Pelagibacter IMCC9063

Genome GCF_000195085.1 (Alphaproteobacteria); 6 of 10 orthologous groups present.

- ThrA, Homoserine dehydrogenase (COG0460; EC 1.1.1.3): SAR11G3_RS05255 (WP_013695761.1, 431 aa)
  (1) L-homoserine + NAD(+) = L-aspartate 4-semialdehyde + NADH + H(+). (2) L-homoserine + NADP(+) = L-aspartate 4-semialdehyde + NADPH + H(+)
- MetC, Cystathionine gamma-synthase (COG0626; EC 2.5.1.48): SAR11G3_RS03630 (WP_013695418.1, 390 aa)
  O-succinyl-L-homoserine + L-cysteine = L,L-cystathionine + succinate + H(+)
- MET2, Homoserine O-acetyltransferase (COG2021; EC 2.3.1.31): SAR11G3_RS02350 (WP_013695144.1, 377 aa)
  L-homoserine + acetyl-CoA = O-acetyl-L-homoserine + CoA
- MET17, O-acetylhomoserine sulfhydrylase (COG2873; EC 2.5.1.49): SAR11G3_RS01240 (WP_013694911.1, 432 aa)
  O-acetyl-L-homoserine + methanethiol = L-methionine + acetate + H(+)
- MetE, Methionine synthase II (cobalamin-independent) (COG0620; EC 2.1.1.14): SAR11G3_RS03635 (WP_013695419.1, 362 aa)
  5-methyltetrahydropteroyltri-L-glutamate + L-homocysteine = tetrahydropteroyltri-L-glutamate + L-methionine
- MetK, S-adenosylmethionine synthetase (COG0192; EC 2.5.1.6): SAR11G3_RS01580 (WP_013694984.1, 387 aa)
  L-methionine + ATP + H2O = S-adenosyl-L-methionine + phosphate + diphosphate
Not found in this genome: MetA (COG1897), MetH1 (COG0646), MetH2 (COG1410), MetK2 (COG1812)
